A KEGG organism pathway
Organism: Providencia stuartii MRSN 2154 (Prokaryotes > Bacteria > Enterobacteria > Providencia)
The steps and any description are KEGG's general ones. This genome's genes are matched to them by orthology.

## Reaction sequence 1
(1) 5-Phospho-alpha-D-ribose 1-diphosphate <=> 1-(5-Phospho-D-ribosyl)-ATP. 1-(5-Phospho-D-ribosyl)-ATP + Diphosphate <=> ATP + 5-Phospho-alpha-D-ribose 1-diphosphate (R01071, EC 2.4.2.17). Catalysed by ATP phosphoribosyltransferase: hisG (S70_16340).
(2) 1-(5-Phospho-D-ribosyl)-ATP => Phosphoribosyl-AMP. 1-(5-Phospho-D-ribosyl)-ATP + H2O <=> Phosphoribosyl-AMP + Diphosphate (R04035, EC 3.6.1.31). Catalysed by phosphoribosyl-AMP cyclohydrolase / phosphoribosyl-ATP pyrophosphohydrolase: S70_16305.
(3) Phosphoribosyl-AMP => 5-(5-Phospho-D-ribosylaminoformimino)-1-(5-phosphoribosyl)-imidazole-4-carboxamide. Phosphoribosyl-AMP + H2O <=> 5-(5-Phospho-D-ribosylaminoformimino)-1-(5-phosphoribosyl)-imidazole-4-carboxamide (R04037, EC 3.5.4.19). Catalysed by phosphoribosyl-AMP cyclohydrolase / phosphoribosyl-ATP pyrophosphohydrolase: S70_16305.
(4) 5-(5-Phospho-D-ribosylaminoformimino)-1-(5-phosphoribosyl)-imidazole-4-carboxamide <=> N-(5'-Phospho-D-1'-ribulosylformimino)-5-amino-1-(5''-phospho-D-ribosyl)-4-imidazolecarboxamide (R04640, EC 5.3.1.16). Catalysed by phosphoribosylformimino-5-aminoimidazole carboxamide ribotide isomerase: S70_16315.
(5) N-(5'-Phospho-D-1'-ribulosylformimino)-5-amino-1-(5''-phospho-D-ribosyl)-4-imidazolecarboxamide => D-erythro-1-(Imidazol-4-yl)glycerol 3-phosphate. N-(5'-Phospho-D-1'-ribulosylformimino)-5-amino-1-(5''-phospho-D-ribosyl)-4-imidazolecarboxamide + L-Glutamine <=> D-erythro-1-(Imidazol-4-yl)glycerol 3-phosphate + 1-(5'-Phosphoribosyl)-5-amino-4-imidazolecarboxamide + L-Glutamate (R04558, EC 4.3.2.10). Catalysed by imidazole glycerol-phosphate synthase subunit HisF: S70_16310; imidazole glycerol-phosphate synthase subunit HisH: hisH (S70_16320).
(6) D-erythro-1-(Imidazol-4-yl)glycerol 3-phosphate => 3-(Imidazol-4-yl)-2-oxopropyl phosphate. D-erythro-1-(Imidazol-4-yl)glycerol 3-phosphate <=> 3-(Imidazol-4-yl)-2-oxopropyl phosphate + H2O (R03457, EC 4.2.1.19). Catalysed by imidazoleglycerol-phosphate dehydratase / histidinol-phosphatase: S70_16325.
(7) 3-(Imidazol-4-yl)-2-oxopropyl phosphate <=> L-Histidinol phosphate. L-Histidinol phosphate + 2-Oxoglutarate <=> 3-(Imidazol-4-yl)-2-oxopropyl phosphate + L-Glutamate (R03243, EC 2.6.1.9). Catalysed by histidinol-phosphate aminotransferase: S70_01380, S70_16330.
(8) L-Histidinol phosphate => L-Histidinol. L-Histidinol phosphate + H2O <=> L-Histidinol + Orthophosphate (R03013, EC 3.1.3.15). Catalysed by imidazoleglycerol-phosphate dehydratase / histidinol-phosphatase: S70_16325; histidinol-phosphatase: S70_07970.
(9) L-Histidinol => L-Histidinal. L-Histidinol + NAD+ <=> L-Histidinal + NADH + H+ (R03012, EC 1.1.1.23). Catalysed by histidinol dehydrogenase: S70_16335.
(10) L-Histidinal => L-Histidine. L-Histidinal + H2O + NAD+ <=> L-Histidine + NADH + H+ (R01163, EC 1.1.1.23). Catalysed by histidinol dehydrogenase: S70_16335.

## Reaction sequence 2 (genes listed for only part of it)
(1) L-Histidine => Urocanate. L-Histidine <=> Urocanate + Ammonia (R01168, EC 4.3.1.3). Catalysed by histidine ammonia-lyase: S70_02645.
(2) Urocanate => 4-Imidazolone-5-propanoate. 4-Imidazolone-5-propanoate <=> Urocanate + H2O (R02914, EC 4.2.1.49). Catalysed by urocanate hydratase: S70_02650, S70_13745.
(3) 4-Imidazolone-5-propanoate => N-Formimino-L-glutamate. 4-Imidazolone-5-propanoate + H2O <=> N-Formimino-L-glutamate (R02288, EC 3.5.2.7). Catalysed by imidazolonepropionase: S70_02660.
(4) N-Formimino-L-glutamate => N-Formyl-L-glutamate. Reaction R02286. No gene is listed for this step.
(5) N-Formyl-L-glutamate => L-Glutamate. Reaction R00525. No gene is listed for this step.
  Alternative to steps 4-5: N-Formimino-L-glutamate => L-Glutamate. N-Formimino-L-glutamate + H2O <=> L-Glutamate + Formamide (R02285, EC 3.5.3.8). Catalysed by formiminoglutamase: S70_03180.

## Further reactions
  L-Glutamate + L-Cysteine => gamma-L-Glutamyl-L-cysteine. ATP + L-Glutamate + L-Cysteine <=> ADP + Orthophosphate + gamma-L-Glutamyl-L-cysteine (R00894, EC 6.3.2.2). Catalysed by glutamate---cysteine ligase: S70_05845.

## Compounds on the reference map, across all species
L-Glutamate; 2-Oxoglutarate; L-Aspartate; 5-Phospho-alpha-D-ribose 1-diphosphate; L-Histidine; Carnosine; Histamine; N-Formimino-L-glutamate; Urocanate; L-Histidinol; N-Formyl-L-aspartate; N-Formyl-L-glutamate; L-Histidinol phosphate; N(pi)-Methyl-L-histidine; beta-Alanyl-N(pi)-methyl-L-histidine; 3-(Imidazol-4-yl)-2-oxopropyl phosphate; L-Histidinal; 1-(5-Phospho-D-ribosyl)-ATP; Phosphoribosyl-AMP; Imidazole-4-acetate; Imidazol-5-yl-pyruvate; N-Formimino-L-aspartate; 4-Imidazolone-5-propanoate; 1-(5-Phosphoribosyl)imidazole-4-acetate; D-erythro-1-(Imidazol-4-yl)glycerol 3-phosphate; 1-(5'-Phosphoribosyl)-5-amino-4-imidazolecarboxamide; 5-(5-Phospho-D-ribosylaminoformimino)-1-(5-phosphoribosyl)-imidazole-4-carboxamide; N-(5'-Phospho-D-1'-ribulosylformimino)-5-amino-1-(5''-phospho-D-ribosyl)-4-imidazolecarboxamide; N-Methylhistamine; Imidazole-4-acetaldehyde; (1-Ribosylimidazole)-4-acetate; 4-Imidazolone-5-acetate; 4-(beta-Acetylaminoethyl)imidazole; Hydantoin-5-propionate; Imidazole lactate; Ergothioneine; Thiourocanic acid; 4-Oxoglutaramate; Hercynine; Methylimidazole acetaldehyde; Methylimidazoleacetic acid; N-Carbamyl-L-glutamate; Isoglutamine; Formylisoglutamine; Dihydrourocanate; S-(Hercyn-2-yl)-L-cysteine S-oxide; gamma-L-Glutamyl-S-(hercyn-2-yl)-L-cysteine S-oxide

Name of this pathway: Histidine metabolism - Providencia stuartii MRSN 2154
KEGG pathway psi00340
Class: Metabolism > Amino acid metabolism

## Modules complete in this genome
  Histidine biosynthesis, PRPP => histidine (M00026)
  Histidine degradation, histidine => N-formiminoglutamate => glutamate (M00045)

## Related pathways
  Pentose phosphate pathway; Purine metabolism; Alanine, aspartate and glutamate metabolism
